Organism: Vagococcus humatus. Proteins placed by automatic annotation (unreviewed entries).

Sub-pathway: (S)-dihydroorotate from bicarbonate
Step 1 of 3: carbamoyl-phosphate synthase (glutamine-hydrolyzing) (EC 6.3.5.5); glutaminase (EC 3.5.1.2). Genes: carA (C7P63_02605, A0A3S0AD30)
  hydrogencarbonate + L-glutamine + 2 ATP + H2O = carbamoyl phosphate + L-glutamate + 2 ADP + phosphate + 2 H(+) [RHEA:18633]
  L-glutamine + H2O = L-glutamate + NH4(+) [RHEA:15889]
Step 1 of 3: carbamoyl-phosphate synthase (glutamine-hydrolyzing) (EC 6.3.5.5); carbamoyl-phosphate synthase (ammonia) (EC 6.3.4.16). Genes: carB (C7P63_02600, A0A429Z8E9)
  hydrogencarbonate + L-glutamine + 2 ATP + H2O = carbamoyl phosphate + L-glutamate + 2 ADP + phosphate + 2 H(+) [RHEA:18633]
  hydrogencarbonate + NH4(+) + 2 ATP = carbamoyl phosphate + 2 ADP + phosphate + 2 H(+) [RHEA:18029]
Step 2 of 3: aspartate carbamoyltransferase (EC 2.1.3.2). Genes: pyrB (C7P63_02615, A0A3R9YFI4)
  carbamoyl phosphate + L-aspartate = N-carbamoyl-L-aspartate + phosphate + H(+) [RHEA:20013]
Step 3 of 3: dihydroorotase (EC 3.5.2.3). Genes: pyrC (C7P63_02610, A0A429Z8E1)
  (S)-dihydroorotate + H2O = N-carbamoyl-L-aspartate + H(+) [RHEA:24296]

Sub-pathway: orotate from (S)-dihydroorotate (NAD(+) route)
Step 1 of 1: dihydroorotate dehydrogenase (NAD(+)) (EC 1.3.1.14). Genes: pyrD (C7P63_02590, A0A429Z8I2)
  (S)-dihydroorotate + NAD(+) = orotate + NADH + H(+) [RHEA:13513]
  (S)-dihydroorotate + A = orotate + AH2 [RHEA:18073]

Sub-pathway: UMP from orotate
Step 1 of 2: orotate phosphoribosyltransferase (EC 2.4.2.10). Genes: pyrE (C7P63_02580, A0A429Z8G7)
  orotidine 5'-phosphate + diphosphate = orotate + 5-phospho-alpha-D-ribose 1-diphosphate [RHEA:10380]
Step 2 of 2: orotidine-5'-phosphate decarboxylase (EC 4.1.1.23). Genes: pyrF (C7P63_02585, A0A429Z8M5)
  orotidine 5'-phosphate + H(+) = UMP + CO2 [RHEA:11596]

Not placed at a step:
Other members. Genes: pyrK (C7P63_02595, A0A3R9YEK5)

Pathway: UMP biosynthesis via de novo pathway (pyrimidine metabolism) in Vagococcus humatus.
